Glycogen biosynthesis in Ancylostoma duodenale

Class: Glycan biosynthesis. Proteins placed by automatic annotation (unreviewed entries).

Member: glycogen(starch) synthase (EC 2.4.1.11). Genes: ANCDUO_18981 (A0A0C2CMI6), ANCDUO_05597 (A0A0C2D3N5), ANCDUO_00429 (A0A0C2E1H7), ANCDUO_00434 (A0A0C2E1I1), ANCDUO_26819 (A0A0C2FDP5), ANCDUO_20429 (A0A0C2FX82), ANCDUO_10891 (A0A0C2GJ77), ANCDUO_00427 (A0A0C2H5T7), ANCDUO_00432 (A0A0C2H5U2), ANCDUO_00428 (A0A0C2HHU9), ANCDUO_00433 (A0A0C2HHV5)
  [(1->4)-alpha-D-glucosyl](n) + UDP-alpha-D-glucose = [(1->4)-alpha-D-glucosyl](n+1) + UDP + H(+) [RHEA:18549]
Member: UTP--glucose-1-phosphate uridylyltransferase (EC 2.7.7.9). Genes: ANCDUO_23409 (A0A0C2BRT1), ANCDUO_21306 (A0A0C2BXB4), ANCDUO_25668 (A0A0C2C3N9), ANCDUO_24328 (A0A0C2C7J9), ANCDUO_24584 (A0A0C2FA97), ANCDUO_24327 (A0A0C2FL89), ANCDUO_19003 (A0A0C2FQV8), ANCDUO_10763 (A0A0C2GD28), ANCDUO_12916 (A0A0C2GDH4), ANCDUO_10762 (A0A0C2GJH5), ANCDUO_10764 (A0A0C2GPX7)
  alpha-D-glucose 1-phosphate + UTP + H(+) = UDP-alpha-D-glucose + diphosphate [RHEA:19889]
